One subsystem of EMBL GEMs Mesoplasma chauliocola ATCC 49578, a genome-scale metabolic model of Mesoplasma chauliocola ATCC 49578: 32 reactions and 14 genes.
The model file names no subsystems; reactions are grouped by the subsystem or pathway that their identifiers have in BiGG, VMH, KEGG or MetaCyc, so a group may be only a fragment of its pathway.

1. Dihydrofolate reductase, EC 1.5.1.3
   7,8-Dihydrofolate + H+ + NADPH <-> NADP+ + 5,6,7,8-Tetrahydrofolate  (cytosol)
   Genes: WP_027875555.1 or WP_027875688.1

2. 1-hydroxy-2-methyl-2-(E)-butenyl 4-diphosphate reductase (dmpp), EC 1.17.1.2
   H+ + 1-hydroxy-2-methyl-2-(E)-butenyl 4-diphosphate + NADH -> Dimethylallyl diphosphate + H2O + NAD+  (cytosol)
   Genes: WP_051412740.1

3. Dimethylallyltranstransferase, EC 2.5.1.1
   Dimethylallyl diphosphate + Isopentenyl diphosphate -> Geranyl diphosphate + Diphosphate  (cytosol)

4. Geranyltranstransferase, EC 2.5.1.10
   Geranyl diphosphate + Isopentenyl diphosphate -> Farnesyl diphosphate + Diphosphate  (cytosol)

5. Octaprenyl pyrophosphate synthase, EC 2.5.1.90
   Farnesyl diphosphate + 5 Isopentenyl diphosphate -> All-trans-Octaprenyl diphosphate + 5 Diphosphate  (cytosol)

6. 1,4-dihydroxy-2-naphthoate octaprenyltransferase, EC 2.5.1.74
   1,4-Dihydroxy-2-naphthoate + H+ + All-trans-Octaprenyl diphosphate -> 2-Demethylmenaquinol 8 + CO2 + Diphosphate  (cytosol)

7. S-adenosylmethione:2-demthylmenaquinole methyltransferase (menaquinone 8), EC 2.1.1.163
   2-Demethylmenaquinol 8 + S-Adenosyl-L-methionine -> S-Adenosyl-L-homocysteine + H+ + Menaquinol 8  (cytosol)

8. 1-deoxy-D-xylulose 5-phosphate synthase, EC 2.2.1.7
   Glyceraldehyde 3-phosphate + H+ + Pyruvate -> CO2 + 1-deoxy-D-xylulose 5-phosphate  (cytosol)

9. 1-deoxy-D-xylulose reductoisomerase, EC 1.1.1.267
   1-deoxy-D-xylulose 5-phosphate + H+ + NADPH -> 2-C-methyl-D-erythritol 4-phosphate + NADP+  (cytosol)

10. 2-C-methyl-D-erythritol 4-phosphate cytidylyltransferase, EC 2.7.7.60
   2-C-methyl-D-erythritol 4-phosphate + CTP + H+ -> 4-(cytidine 5'-diphospho)-2-C-methyl-D-erythritol + Diphosphate  (cytosol)

11. 4-(cytidine 5'-diphospho)-2-C-methyl-D-erythritol kinase, EC 2.7.1.148
   4-(cytidine 5'-diphospho)-2-C-methyl-D-erythritol + ATP -> 2-phospho-4-(cytidine 5'-diphospho)-2-C-methyl-D-erythritol + ADP + H+  (cytosol)

12. 2-C-methyl-D-erythritol 2,4-cyclodiphosphate synthase, EC 4.6.1.12
   2-phospho-4-(cytidine 5'-diphospho)-2-C-methyl-D-erythritol -> 2-C-methyl-D-erythritol 2,4-cyclodiphosphate + CMP  (cytosol)

13. Fe(III) reduction
   FADH2 + 2 Fe3+ -> FAD + 2 Fe2+ + 2 H+  (cytosol)

14. GTP diphosphokinase, EC 2.7.6.5
   ATP + GTP -> AMP + Guanosine 3'-diphosphate 5'-triphosphate + H+  (cytosol)
   Genes: WP_051412734.1

15. Guanosine 3'-diphosphate 5'-triphosphate 3'-diphosphatase, EC 3.1.7.2
   Guanosine 3'-diphosphate 5'-triphosphate + H2O -> GTP + Diphosphate  (cytosol)

16. NAD diphosphatase, EC 3.6.1.9
   H2O + NAD+ -> AMP + 2 H+ + NMN  (cytosol)
   Genes: WP_027875706.1

17. Nicotinamide-nucleotide adenylyltransferase, EC 2.7.7.18
   ATP + H+ + NMN -> NAD+ + Diphosphate  (cytosol)
   Genes: WP_027875394.1

18. Nicotinamide-nucleotide amidase, EC 3.5.1.42
   H2O + NMN -> Ammonium + Nicotinate D-ribonucleotide  (cytosol)

19. NAD kinase, EC 2.7.1.23
   ATP + NAD+ -> ADP + H+ + NADP+  (cytosol)
   Genes: WP_027875238.1

20. NADP phosphatase, EC 3.1.3.-
   H2O + NADP+ -> NAD+ + Phosphate  (cytosol)

21. NAD synthase (nh3), EC 6.3.1.5
   ATP + Deamino-NAD+ + Ammonium -> AMP + H+ + NAD+ + Diphosphate  (cytosol)
   Genes: WP_027875409.1

22. Nicotinamidase, EC 3.5.1.19
   H2O + Nicotinamide -> Nicotinate + Ammonium  (cytosol)

23. Nicotinic acid mononucleotide pyrophosphorylase, EC 6.3.4.21
   ATP + H2O + Nicotinate + 5-Phospho-alpha-D-ribose 1-diphosphate -> ADP + Nicotinate D-ribonucleotide + Phosphate + Diphosphate  (cytosol)
   Genes: WP_027875472.1

24. Naphthoate synthase, EC 4.1.3.36
   O-Succinylbenzoyl-CoA -> CoA + 1,4-Dihydroxy-2-naphthoate  (cytosol)

25. Riboflavin kinase, EC 2.7.1.26
   ATP + Riboflavin -> ADP + FMN + H+  (cytosol)
   Genes: WP_051412739.1 or WP_084545405.1

26. FMN adenylyltransferase, EC 2.7.7.2
   ATP + FMN + H+ -> FAD + Diphosphate  (cytosol)
   Genes: WP_051412739.1 or WP_084545405.1

27. Thiamine kinase, EC 2.7.1.89
   ATP + Thiamin -> ADP + H+ + Thiamin monophosphate  (cytosol)

28. Thiamine-phosphate kinase, EC 2.7.4.16
   ATP + Thiamin monophosphate -> ADP + Thiamine diphosphate  (cytosol)
   Genes: WP_027875467.1

29. Pyridoxine 5-phosphate phosphatase, EC 3.1.3.74
   H2O + Pyridoxine 5'-phosphate -> Phosphate + Pyridoxine  (cytosol)
   Genes: WP_027875579.1

30. Pyridoxine kinase, EC 2.7.1.35
   ATP + Pyridoxine -> ADP + H+ + Pyridoxine 5'-phosphate  (cytosol)

31. Pyridoxal kinase, EC 2.7.1.35
   ATP + Pyridoxal -> ADP + H+ + Pyridoxal 5'-phosphate  (cytosol)

32. Pyridoxal 5-phosphate phosphatase, EC 3.1.3.74
   H2O + Pyridoxal 5'-phosphate -> Phosphate + Pyridoxal  (cytosol)
   Genes: WP_027875579.1 or WP_027875604.1

Genes: WP_027875555.1, WP_027875688.1, WP_051412740.1, WP_051412739.1, WP_084545405.1, WP_051412734.1, WP_027875706.1, WP_027875238.1, WP_027875409.1, WP_027875472.1, WP_027875394.1, WP_027875579.1, WP_027875604.1, WP_027875467.1

Subsystem: Cofactor and Prosthetic Group Biosynthesis